(S)-3-hydroxy-3-methylglutaryl-CoA degradation in Semnornis frantzii

Class: Metabolic intermediate metabolism. Proteins placed by automatic annotation (unreviewed entries).

Sub-pathway: acetoacetate from (S)-3-hydroxy-3-methylglutaryl-CoA
Step 1 of 1: hydroxymethylglutaryl-CoA lyase (EC 4.1.3.4). Genes: Hmgcl (SEMFRA_R04804, A0A7L2IKN0)
  (3S)-3-hydroxy-3-methylglutaryl-CoA = acetoacetate + acetyl-CoA [RHEA:24404]
